L-arginine biosynthesis in Strix nigrolineata

Class: Amino-acid biosynthesis. Proteins placed by automatic annotation (unreviewed entries).

Sub-pathway: L-arginine from L-ornithine and carbamoyl phosphate
Step 2 of 3: argininosuccinate synthase (EC 6.3.4.5). Genes: Ass1_0 (CICNIG_R09044, A0A7K8VPE5)
  L-citrulline + L-aspartate + ATP = 2-(N(omega)-L-arginino)succinate + AMP + diphosphate + H(+) [RHEA:10932]

Not placed at a step:
Other members. Genes: Ass1_1 (CICNIG_R14774, A0A7K8VQR4)
